7,8-dihydroneopterin triphosphate biosynthesis in Saccharopolyspora elongata

Class: Cofactor biosynthesis. Proteins placed by automatic annotation (unreviewed entries).

Sub-pathway: 7,8-dihydroneopterin triphosphate from GTP
Step 1 of 1: GTP cyclohydrolase I (EC 3.5.4.16). Genes: folE (E1288_19155, A0A4R4YYT7), folE (E1288_12540, A0A4R4Z2M0)
  GTP + H2O = 7,8-dihydroneopterin 3'-triphosphate + formate + H(+) [RHEA:17473]
